Organism: Deinococcus grandis. Proteins placed by automatic annotation (unreviewed entries).

Sub-pathway: acetyl-CoA from acetate
Step 1 of 2: acetate kinase (EC 2.7.2.1). Genes: ackA (DEIGR_100238, A0A100HIV7)
  acetate + ATP = acetyl phosphate + ADP [RHEA:11352]
Step 2 of 2: phosphate acetyltransferase (EC 2.3.1.8). Genes: DEIGR_100237 (A0A100HIV9)
  acetyl-CoA + phosphate = acetyl phosphate + CoA [RHEA:19521]

Pathway: acetyl-CoA biosynthesis (metabolic intermediate biosynthesis) in Deinococcus grandis.
